Organism: Prunus persica
Source: PpersicaCyc enzyme list, placed on PMN pathways by enzyme name (computationally predicted pathway/genome database)

Steps:
1. thiosulfate + hydrogen cyanide => 2 H+ + sulfite + thiocyanate (EC 2.8.1.1; location: periplasm (sensu Gram-negative Bacteria), cytosol)
   enzyme: thiosulfate sulfurtransferase, encoded by Prupe.7G170100, Prupe.7G176200, Prupe.4G134300

Genes (3): Prupe.7G170100, Prupe.7G176200, Prupe.4G134300

Pathway name: thiosulfate disproportionation IV (rhodanese)

Identifier: PWY-5350
Pathway class: Thiosulfate Disproportionation
Evidence in the reference record: experimental

Summary (from the reference record of this pathway):
Cyanide may be produced in plants during a number of biochemical processes including cyanogenic glucoside degradation and ethylene biosynthesis I (plants) (rev in ). Cyanide is quite toxic and plants need mechanisms to protect themselves from this compound. β-cyanoalanine synthases appear to play a primary role in cyanide detoxification in plants (shown in the cyanide degradation pathway), however, other mechansims, such as the thiosulfanate disproportionation depicted in this pathway, may also be part of the cyanide detoxification process. Although the majority of cyanide may be actively metabolised by plants, cyanide may also contribute to the regulation of several plant processes such as ethylene biosynthesis, nitrate assimiliation, and seed germination. Arabidopsis plants have been shown to have thiosulfate sulfurtransferase activity that increases during the 5th and 6th week of the plant growth period [PMID 17408957]. Several sulfurtransferase enzymes have been shown to accept thiosulfate as a substrate in vitro, including ST1 (3-mercaptopyruvate sulfurtransferase), ST2 (3-mercaptopyruvate sulfurtransferase), and ST16 (sulfurtransferase), however, based on their low activity with this substrate, these are not good candidates for participating in this pathway in vivo [PMID 12482606, 10951223]. However, STR18 shows a high degree of activity in vitro [PMID 12482606] and its expression levels are only detectable in 5 and 6 week-old plants, closely matching the rise in thiosulfate sulfurtransferase activity observed in mature plants [PMID 17408957].
